KBase model GCF_000153165.2: Streptomycin biosynthesis
Organism: Maribacter sp. HTCC2170
6 reactions and 16 genes.
The model file names no subsystems; reactions are grouped by the subsystem or pathway that their identifiers have in BiGG, VMH, KEGG or MetaCyc, so a group may be only a fragment of its pathway.

- NAD + L-Inositol <-> NADH + H+ + 2-Inosose in the cytosol. myo-Inositol:NAD+ 2-oxidoreductase (EC 1.1.1.18), encoded by FB2170_RS05305 and FB2170_RS15460 and FB2170_RS15670 and FB2170_RS02025 and FB2170_RS11725 and FB2170_RS15500 and FB2170_RS05075 and FB2170_RS13060 and FB2170_RS10825.
- Glucose-1-phosphate + TTP <-> PPi + dTDPglucose in the cytosol. dTTP:alpha-D-glucose-1-phosphate thymidylyltransferase (EC 2.7.7.24), encoded by FB2170_RS14770 and FB2170_RS07010.
- dTDPglucose -> H2O + dTDP-4-oxo-6-deoxy-D-glucose in the cytosol. dTDPglucose 4,6-hydro-lyase (EC 4.2.1.46), encoded by FB2170_RS11090 and FB2170_RS07015.
- dTDP-4-oxo-6-deoxy-D-glucose <-> dTDP-4-oxo-L-rhamnose in the cytosol. dTDP-4-dehydro-6-deoxy-D-glucose 3,5-epimerase (EC 5.1.3.13), encoded by FB2170_RS07005.
- NADP + dTDP-rhamnose <-> NADPH + H+ + dTDP-4-oxo-L-rhamnose in the cytosol. dTDP-6-deoxy-L-mannose:NADP+ 4-oxidoreductase (EC 1.1.1.133), encoded by FB2170_RS07000.
- ATP + D-Glucose <-> ADP + H+ + D-glucose-6-phosphate in the cytosol. ATP:D-glucose 6-phosphotransferase (EC 2.7.1.1, 2.7.1.2), encoded by FB2170_RS08660.

Genes: FB2170_RS07005, FB2170_RS11090, FB2170_RS07015, FB2170_RS05305, FB2170_RS15460, FB2170_RS15670, FB2170_RS02025, FB2170_RS11725, FB2170_RS15500, FB2170_RS05075, FB2170_RS13060, FB2170_RS10825, FB2170_RS14770, FB2170_RS07010, FB2170_RS08660, FB2170_RS07000